Organism: Chenopodium quinoa
Source: MapMan bin assignment (MapMan store resource 546)

Genes assigned to this bin (2):
- aur62018393-ra
- aur62030265-ra

MapMan bin: Coenzyme metabolism > iron-sulfur cluster assembly machinery > cytosolic CIA system > transfer phase > assembly factor (NAR1)
Identifier: 7.11.3.2.4
Parent bin: Coenzyme metabolism > iron-sulfur cluster assembly machinery > cytosolic CIA system > transfer phase
